Copg1
Organism: Mus musculus (translated from human by orthology)
Evidence: text mining, prediction, high-throughput screens or automatic expansion of pathway diagrams; not curated as such by hand
Identifier: Q9QZE5
Protein name: Coatomer subunit gamma-1

Text-mined or predicted regulation:
1. Transcription factors without a cited paper, each regulates transcription of Copg1: Cebpa, Ctcf, Ets1, Fos, Mitf, Tfap2c [PAZAR, DoRothEA confidence D]; Ep300, Gata2, Tal1 [ENCODE-distal]; Glyr1 [ReMap, DoRothEA confidence D]; Stat1 [ARACNe-GTEx, PAZAR, DoRothEA confidence D]